A KEGG organism pathway
Organism: Streptobacillus moniliformis (Prokaryotes > Bacteria > Fusobacteriota > Streptobacillus)
Genes are placed on KEGG's reference pathway by orthology. The organism may not use every step.
Only part of this genome's gene assignments is listed here.

[Reaction sequence 1]
1) Pyruvate + Thiamin diphosphate => 2-(alpha-Hydroxyethyl)thiamine diphosphate. Pyruvate + Thiamin diphosphate <=> 2-(alpha-Hydroxyethyl)thiamine diphosphate + CO2 (R00014, EC 1.2.4.1). Catalysed by pyruvate dehydrogenase E1 component subunit alpha: Smon_1218; pyruvate dehydrogenase E1 component subunit beta: Smon_1217.
2) 2-(alpha-Hydroxyethyl)thiamine diphosphate + Enzyme N6-(lipoyl)lysine <=> [Dihydrolipoyllysine-residue acetyltransferase] S-acetyldihydrolipoyllysine + Thiamin diphosphate (R03270, EC 1.2.4.1). Catalysed by pyruvate dehydrogenase E1 component subunit alpha: Smon_1218; pyruvate dehydrogenase E1 component subunit beta: Smon_1217.
3) [Dihydrolipoyllysine-residue acetyltransferase] S-acetyldihydrolipoyllysine <=> Acetyl-CoA + Enzyme N6-(dihydrolipoyl)lysine. Acetyl-CoA + Enzyme N6-(dihydrolipoyl)lysine <=> CoA + [Dihydrolipoyllysine-residue acetyltransferase] S-acetyldihydrolipoyllysine (R02569, EC 2.3.1.12). Catalysed by pyruvate dehydrogenase E2 component (dihydrolipoyllysine-residue acetyltransferase): Smon_1216.
- Alternative to steps 1-3: Pyruvate => Acetyl-CoA. Pyruvate + CoA + NAD+ <=> Acetyl-CoA + CO2 + NADH + H+ (R00209, EC 1.2.1.104). Catalysed by pyruvate dehydrogenase E1 component subunit alpha: Smon_1218; pyruvate dehydrogenase E1 component subunit beta: Smon_1217; dihydrolipoyl dehydrogenase: Smon_1215; pyruvate dehydrogenase E2 component (dihydrolipoyllysine-residue acetyltransferase): Smon_1216. Alternatively: 2 Reduced ferredoxin + Acetyl-CoA + CO2 + 2 H+ <=> 2 Oxidized ferredoxin + Pyruvate + CoA (R01196, EC 1.2.7.1). Catalysed by pyruvate-ferredoxin/flavodoxin oxidoreductase: Smon_0300. Alternatively: Pyruvate + CoA + Oxidized flavodoxin <=> Acetyl-CoA + CO2 + Reduced flavodoxin (R10866, EC 1.2.8.1). Catalysed by pyruvate-ferredoxin/flavodoxin oxidoreductase: Smon_0300.
4) Enzyme N6-(dihydrolipoyl)lysine <=> Enzyme N6-(lipoyl)lysine. Enzyme N6-(dihydrolipoyl)lysine + NAD+ <=> Enzyme N6-(lipoyl)lysine + NADH + H+ (R07618, EC 1.8.1.4). Catalysed by dihydrolipoyl dehydrogenase: Smon_1215.

The pathway described above: Citrate cycle (TCA cycle) - Streptobacillus moniliformis
KEGG pathway smf00020
Class: Metabolism > Carbohydrate metabolism

[Modules complete in this genome]
- Pyruvate oxidation, pyruvate => acetyl-CoA (M00307)
